One subsystem of Gut microbiome atlas model msp_1242, a genome-scale metabolic model of Muribaculaceae bacterium sp3 (metagenomic species pangenome msp_1242): 39 reactions.
The model file names no subsystems; reactions are grouped by the subsystem or pathway that their identifiers have in BiGG, VMH, KEGG or MetaCyc, so a group may be only a fragment of its pathway.

reaction | equation | compartment | EC | gene rule | PMID
Acetyl-CoA:carbon-dioxide ligase (ADP-forming) | ATP + Acetyl-CoA + H2CO3 <=> ADP + Phosphate + H+ + Malonyl-CoA | cytosol | 6.4.1.2 | - | -
malonyl-ACP:[acyl-carrier-protein] transferase | Malonyl-CoA + ACP <=> CoA + Malonyl-acyl-carrierprotein- | cytosol | 2.3.1.0, 2.3.1.39, 2.3.1.85, 2.3.1.86 | - | -
Octanoyl-[acyl-carrier protein]:malonyl-[acyl-carrier-protein] | H+ + Octanoyl-ACP + Malonyl-acyl-carrierprotein- => CO2 + 3-oxodecanoyl-acp + ACP | cytosol | 2.3.1.41, 2.3.1.85, 2.3.1.86, 2.3.1.179, 2.3.1.180 | - | -
(3R)-3-Hydroxydecanoyl-[acyl-carrier-protein]:NADP+ oxidoreductase | NADPH + H+ + 3-oxodecanoyl-acp => NADP + (R)-3-Hydroxydecanoyl-[acyl-carrier protein] | cytosol | 1.1.1.100, 2.3.1.85, 2.3.1.86 | - | -
(3R)-3-Hydroxybutanoyl-[acyl-carrier-protein] hydro-lyase | (R)-3-Hydroxydecanoyl-[acyl-carrier protein] <=> H2O + (2E)-Decenoyl-[acp] | cytosol | 2.3.1.85, 2.3.1.86, 4.2.1.58, 4.2.1.60, 4.2.1.61 | - | -
Decanoyl-[acyl-carrier protein]:malonyl-CoA | NADH + H+ + (2E)-Decenoyl-[acp] => NAD + Decanoyl-ACP | cytosol | 1.3.1.9, 2.3.1.86 | - | -
Decanoyl-[acyl-carrier protein]:malonyl-[acyl-carrier-protein] | H+ + Decanoyl-ACP + Malonyl-acyl-carrierprotein- => CO2 + 3-oxododecanoyl-acp + ACP | cytosol | 2.3.1.41, 2.3.1.85, 2.3.1.86, 2.3.1.179, 2.3.1.180 | - | -
(3R)-3-Hydroxydodecanoyl-[acyl-carrier-protein]:NADP+ oxidoreductase | NADPH + H+ + 3-oxododecanoyl-acp => NADP + D-3-Hydroxydodecanoyl-[acp] | cytosol | 1.1.1.100, 2.3.1.85, 2.3.1.86 | - | -
(3R)-3-Hydroxybutanoyl-[acyl-carrier-protein] hydro-lyase | D-3-Hydroxydodecanoyl-[acp] <=> H2O + (2E)-Dodecenoyl-[acp] | cytosol | 2.3.1.85, 2.3.1.86, 4.2.1.58, 4.2.1.60, 4.2.1.61 | - | -
Dodecanoyl-[acyl-carrier protein]:malonyl-CoA | NADH + H+ + (2E)-Dodecenoyl-[acp] => NAD + Dodecanoyl-ACP | cytosol | 1.3.1.9, 2.3.1.86 | - | -
dodecanoyl-[acyl-carrier-protein]:malonyl-[acyl-carrier-protein] | H+ + Dodecanoyl-ACP + Malonyl-acyl-carrierprotein- => CO2 + 3-oxotetradecanoyl-acp + ACP | cytosol | 2.3.1.41, 2.3.1.85, 2.3.1.86, 2.3.1.179, 2.3.1.180 | - | -
(3R)-3-Hydroxytetradecanoyl-[acyl-carrier-protein]:NADP+ | NADPH + H+ + 3-oxotetradecanoyl-acp => NADP + HMA | cytosol | 1.1.1.100, 2.3.1.85, 2.3.1.86 | - | -
(3R)-3-Hydroxypalmitoyl-[acyl-carrier-protein] hydro-lyase | HMA <=> H2O + (2E)-Tetradecenoyl-[acp] | cytosol | 2.3.1.85, 2.3.1.86, 4.2.1.61 | - | -
Tetradecanoyl-[acyl-carrier protein]:malonyl-CoA | NADH + H+ + (2E)-Tetradecenoyl-[acp] => NAD + Myristoyl-ACP | cytosol | 1.3.1.9, 2.3.1.86 | - | -
Tetradecanoyl-[acyl-carrier protein]:malonyl-[acyl-carrier-protein] | H+ + Myristoyl-ACP + Malonyl-acyl-carrierprotein- => CO2 + 3-oxohexadecanoyl-acp + ACP | cytosol | 2.3.1.41, 2.3.1.85, 2.3.1.86, 2.3.1.179, 2.3.1.180 | - | -
(3R)-3-Hydroxypalmitoyl-[acyl-carrier-protein]:NADP+ oxidoreductase | NADPH + H+ + 3-oxohexadecanoyl-acp => NADP + R-3-hydroxypalmitoyl-acyl-carrierprotein- | cytosol | 1.1.1.100, 2.3.1.85, 2.3.1.86 | - | -
(3R)-3-Hydroxypalmitoyl-[acyl-carrier-protein] hydro-lyase | R-3-hydroxypalmitoyl-acyl-carrierprotein- <=> H2O + (2E)-Hexadecenoyl-[acp] | cytosol | 2.3.1.85, 2.3.1.86, 4.2.1.61 | - | -
Hexadecanoyl-[acyl-carrier protein]:malonyl-CoA | NADH + H+ + (2E)-Hexadecenoyl-[acp] => NAD + hexadecanoyl-acp | cytosol | 1.3.1.9, 2.3.1.86 | - | -
Dodecanoyl-[acyl-carrier-protein] hydrolase | H2O + Dodecanoyl-ACP => H+ + ddca + ACP | cytosol | 3.1.2.21, 3.1.2.14 | - | -
fatty-acyl-ACP hydrolase | H2O + Decanoyl-ACP => H+ + Decanoate + ACP | cytosol | 3.1.2.14, 3.1.2.- | - | -
butyryl-[acyl-carrier protein]:malonyl-[acyl-carrier-protein] | H+ + Butyryl-ACP + Malonyl-acyl-carrierprotein- => CO2 + 3-Oxohexanoyl-[acp] + ACP | cytosol | 2.3.1.41, 2.3.1.85, 2.3.1.86, 2.3.1.179, 2.3.1.180 | - | -
(3R)-3-Hydroxyhexanoyl-[acyl-carrier-protein]:NADP+ oxidoreductase | NADPH + H+ + 3-Oxohexanoyl-[acp] => NADP + D-3-Hydroxyhexanoyl-[acp] | cytosol | 1.1.1.100, 2.3.1.85, 2.3.1.86 | - | -
(3R)-3-Hydroxybutanoyl-[acyl-carrier-protein] hydro-lyase | D-3-Hydroxyhexanoyl-[acp] <=> H2O + (2E)-Hexenoyl-[acp] | cytosol | 2.3.1.85, 2.3.1.86, 4.2.1.58 | - | -
Hexanoyl-[acyl-carrier protein]:malonyl-CoA | NADH + H+ + (2E)-Hexenoyl-[acp] => NAD + Hexanoyl-ACP | cytosol | 1.3.1.9, 2.3.1.86 | - | -
hexanoyl-[acyl-carrier protein]:malonyl-[acyl-carrier-protein] | H+ + Hexanoyl-ACP + Malonyl-acyl-carrierprotein- => CO2 + 3-oxooctanoyl-acp + ACP | cytosol | 2.3.1.41, 2.3.1.85, 2.3.1.86, 2.3.1.179, 2.3.1.180 | - | -
(3R)-3-Hydroxyoctanoyl-[acyl-carrier-protein]:NADP+ oxidoreductase | NADPH + H+ + 3-oxooctanoyl-acp => NADP + (R)-3-Hydroxyoctanoyl-[acyl-carrier protein] | cytosol | 1.1.1.100, 2.3.1.85, 2.3.1.86 | - | -
(3R)-3-Hydroxybutanoyl-[acyl-carrier-protein] hydro-lyase | (R)-3-Hydroxyoctanoyl-[acyl-carrier protein] <=> H2O + (2E)-Octenoyl-[acp] | cytosol | 2.3.1.85, 2.3.1.86, 4.2.1.58, 4.2.1.59, 4.2.1.61 | - | -
Octanoyl-[acyl-carrier protein]:malonyl-CoA | NADH + H+ + (2E)-Octenoyl-[acp] => NAD + Octanoyl-ACP | cytosol | 1.3.1.9, 2.3.1.86 | - | -
fatty-acyl-ACP hydrolase | H2O + Octanoyl-ACP => H+ + octanoate + ACP | cytosol | 3.1.2.14, 3.1.2.- | - | -
Acyl-[acyl-carrier-protein]:malonyl-[acyl-carrier-protein] | H+ + Malonyl-acyl-carrierprotein- + Acetyl-ACP => CO2 + Acetoacetyl-ACP + ACP | cytosol | 2.3.1.41, 2.3.1.85, 2.3.1.86, 2.3.1.179, 2.3.1.180 | - | -
(3R)-3-Hydroxybutanoyl-[acyl-carrier protein]:NADP+ oxidoreductase | NADP + (R)-3-Hydroxybutanoyl-[acyl-carrier protein] <=> NADPH + H+ + Acetoacetyl-ACP | cytosol | 1.1.1.100, 2.3.1.85, 2.3.1.86 | - | -
Palmitate:CoA ligase (AMP-forming) | ATP + CoA + H+ + Palmitate => PPi + AMP + Palmitoyl-CoA | cytosol | 6.2.1.3 | - | -
(3R)-3-Hydroxybutanoyl-[acyl-carrier-protein] hydro-lyase | (R)-3-Hydroxybutanoyl-[acyl-carrier protein] <=> H2O + But-2-enoyl-[acyl-carrier protein] | cytosol | 4.2.1.58 | - | -
Butyryl-[acyl-carrier protein]:malonyl-CoA | NADH + H+ + But-2-enoyl-[acyl-carrier protein] => NAD + Butyryl-ACP | cytosol | 1.3.1.9, 2.3.1.86 | - | -
Oleoyl-[acyl-carrier-protein] hydrolase | H2O + Octadecenoyl-ACP => H+ + Oleate + ACP | cytosol | 3.1.2.14 | - | -
3oxoacyl-acp reductase (c18:0) | NADPH + H+ + 3-Oxostearoyl-[acp] => NADP + 3-Hydroxystearoyl-[acp] | cytosol | 1.1.1.100 | - | -
3hydroxyacyl-acp dehydratase (c18:0) | H2O + (2E)-Octadecenoyl-[acp] => 3-Hydroxystearoyl-[acp] | cytosol | 4.2.1.- | - | -
rxn07579 | NADH + H+ + (2E)-Octadecenoyl-[acp] => NAD + Stearoyl-[acyl-carrier protein] | cytosol | 1.3.1.- | - | -
fatty-acyl-ACP hydrolase | H2O + Octadecanoyl-ACP => H+ + ocdca + ACP | cytosol | 3.1.2.14 | - | -

Subsystem: Fatty acid biosynthesis